L-proline degradation into L-glutamate in Natrinema zhouii

Class: Amino-acid degradation. Proteins placed by automatic annotation (unreviewed entries).

Sub-pathway: L-glutamate from L-proline
Step 1 of 2: proline dehydrogenase (EC 1.5.5.2). Genes: HYG81_07055 (A0A7D6CT60)
  L-proline + a quinone = (S)-1-pyrroline-5-carboxylate + a quinol + H(+) [RHEA:23784]
